L-threonine biosynthesis in Mycobacterium parmense

Class: Amino-acid biosynthesis. Proteins placed by automatic annotation (unreviewed entries).

Sub-pathway: L-threonine from L-aspartate
Step 1 of 5: aspartate kinase (EC 2.7.2.4). Genes: ask (MPRM_42170, A0A7I7YYQ9)
  L-aspartate + ATP = 4-phospho-L-aspartate + ADP [RHEA:23776]
Step 2 of 5: aspartate-semialdehyde dehydrogenase (EC 1.2.1.11). Genes: asd (MPRM_42180, A0A7I7Z037)
  L-aspartate 4-semialdehyde + phosphate + NADP(+) = 4-phospho-L-aspartate + NADPH + H(+) [RHEA:24284]
Step 3 of 5: homoserine dehydrogenase (EC 1.1.1.3). Genes: hom (MPRM_02640, A0A7I7YPX2)
  L-homoserine + NAD(+) = L-aspartate 4-semialdehyde + NADH + H(+) [RHEA:15757]
  L-homoserine + NADP(+) = L-aspartate 4-semialdehyde + NADPH + H(+) [RHEA:15761]
Step 4 of 5: homoserine kinase (EC 2.7.1.39). Genes: thrB (MPRM_02660, A0A7I7YMA3)
  L-homoserine + ATP = O-phospho-L-homoserine + ADP + H(+) [RHEA:13985]
Step 5 of 5: threonine synthase (EC 4.2.3.1). Genes: thrC (MPRM_02650, A0A7I7YPC7)
  O-phospho-L-homoserine + H2O = L-threonine + phosphate [RHEA:10840]
